L-homocysteine biosynthesis in Marinobacter antarcticus

Class: Amino-acid biosynthesis. Proteins placed by automatic annotation (unreviewed entries).

Sub-pathway: L-homocysteine from S-adenosyl-L-homocysteine
Step 1 of 1: adenosylhomocysteinase (EC 3.13.2.1). Genes: ahcY (SAMN05216369_1249, A0A1M6R0V2)
  S-adenosyl-L-homocysteine + H2O = L-homocysteine + adenosine [RHEA:21708]
